Pathway: Exopolysaccharide biosynthesis - Deinococcus proteolyticus
KEGG pathway dpt00543
Organism: Deinococcus proteolyticus (Prokaryotes > Bacteria > Deinococcota > Deinococcus)
Derived from the reference map by orthology, which does not show that the pathway is active here.
Class: Metabolism > Glycan biosynthesis and metabolism

Genes:
Deipr_0904: glycosyl transferase family 4 [K02851; EC 2.7.8.33, 2.7.8.35]
Deipr_2244: Serine O-acetyltransferase [K00640; EC 2.3.1.30]
